Organism: Qipengyuania flava. Proteins placed by automatic annotation (unreviewed entries).

Sub-pathway: GMP from XMP (L-Gln route)
Step 1 of 1: GMP synthase (glutamine-hydrolyzing) (EC 6.3.5.2). Genes: guaA (EKJ_05820, A0A3T1CFH9)
  XMP + L-glutamine + ATP + H2O = GMP + L-glutamate + AMP + diphosphate + 2 H(+) [RHEA:11680]

Pathway: GMP biosynthesis (purine metabolism) in Qipengyuania flava.
